UMP biosynthesis via salvage pathway in Papio anubis

Class: Pyrimidine metabolism. Proteins placed by automatic annotation (unreviewed entries).

Sub-pathway: UMP from uridine
Step 1 of 1: uridine/cytidine kinase (EC 2.7.1.48). Genes: ENSPANG00000011184.3 (A0A2I3MRB8)
  uridine + ATP = UMP + ADP + H(+) [RHEA:16825]
  cytidine + ATP = CMP + ADP + H(+) [RHEA:24674]
Step 1 of 1: uridine/cytidine kinase (EC 2.7.1.48). Genes: ENSPANG00000016507.3 (A0A096N0S5), ENSPANG00000011184.3 (A0A096NN41), ENSPANG00000025985.3 (A0A096P0E8)
  cytidine + ATP = CMP + ADP + H(+) [RHEA:24674]
  uridine + ATP = UMP + ADP + H(+) [RHEA:16825]

Sub-pathway: uracil from uridine (phosphorylase route)
Step 1 of 1: uridine phosphorylase (EC 2.4.2.3); pyrimidine-nucleoside phosphorylase (EC 2.4.2.2). Genes: ENSPANG00000018933.3 (A0A8I5NI49)
  uridine + phosphate = alpha-D-ribose 1-phosphate + uracil [RHEA:24388]
Step 1 of 1: uridine phosphorylase (EC 2.4.2.3); pyrimidine-nucleoside phosphorylase (EC 2.4.2.2). Genes: ENSPANG00000018933.3 (A0A096MWE5)
  uridine + phosphate = alpha-D-ribose 1-phosphate + uracil [RHEA:24388]
  2'-deoxyuridine + phosphate = 2-deoxy-alpha-D-ribose 1-phosphate + uracil [RHEA:22824]
